Transport, Inner Membrane in Photorhabdus temperata subsp thracensis DSM 15199 (part 1 of 2)
Subsystem of EMBL GEMs Photorhabdus temperata subsp thracensis DSM 15199, a genome-scale metabolic model of Photorhabdus temperata subsp thracensis DSM 15199. It holds 223 reactions and 117 genes.
The model file names no subsystems; reactions are grouped by the subsystem or pathway that their identifiers have in BiGG, VMH, KEGG or MetaCyc, so a group may be only a fragment of its pathway.

reaction | equation | compartment | EC | gene rule | PMID
12DGR161tipp: 1,2 diacylglycerol transport via flipping (periplasm to cytoplasm, n-C16:1) | 1,2-Diacyl-sn-glycerol (dihexadec-9-enoyl, n-C16:1) [periplasm] -> 1,2-Diacyl-sn-glycerol (dihexadec-9-enoyl, n-C16:1) [cytosol] | several | - | - | -
12DGR181tipp: 1,2 diacylglycerol transport via flipping (periplasm to cytoplasm, n-C18:1) | 1,2-Diacyl-sn-glycerol (dioctadec-11-enoyl, n-C18:1) [periplasm] -> 1,2-Diacyl-sn-glycerol (dioctadec-11-enoyl, n-C18:1) [cytosol] | several | - | - | -
12PPDRtpp: (R)-Propane-1,2-diol facilitated transport (periplasm) | (R)-Propane-1,2-diol [periplasm] <-> (R)-Propane-1,2-diol [cytosol] | several | - | - | -
14GLUCANabcpp: 1,4-alpha-D-glucan transport via ABC system (periplasm) | ATP [cytosol] + H2O [cytosol] + 1,4-alpha-D-glucan [periplasm] -> 1,4-alpha-D-glucan [cytosol] + ADP [cytosol] + H+ [cytosol] + Phosphate [cytosol] | several | - | WP_046974261.1 and WP_046974262.1 and WP_046974263.1 and WP_046974264.1 | -
2AGPE120tipp: 2-Acyl-sn-glycero-3-phosphoethanolamine (n-C12:0) transporter via facilitated diffusion (periplasm) | 2-Acyl-sn-glycero-3-phosphoethanolamine (n-C12:0) [periplasm] -> 2-Acyl-sn-glycero-3-phosphoethanolamine (n-C12:0) [cytosol] | several | - | WP_046976648.1 | -
2AGPE140tipp: 2-Acyl-sn-glycero-3-phosphoethanolamine (n-C14:0) transporter via facilitated diffusion (periplasm) | 2-Acyl-sn-glycero-3-phosphoethanolamine (n-C14:0) [periplasm] -> 2-Acyl-sn-glycero-3-phosphoethanolamine (n-C14:0) [cytosol] | several | - | WP_046976648.1 | -
2AGPE141tipp: 2-Acyl-sn-glycero-3-phosphoethanolamine (n-C14:1) transporter via facilitated diffusion (periplasm) | 2-Acyl-sn-glycero-3-phosphoethanolamine (n-C14:1) [periplasm] -> 2-Acyl-sn-glycero-3-phosphoethanolamine (n-C14:1) [cytosol] | several | - | WP_046976648.1 | -
2AGPE160tipp: 2-Acyl-sn-glycero-3-phosphoethanolamine (n-C16:0) transporter via facilitated diffusion (periplasm) | 2-Acyl-sn-glycero-3-phosphoethanolamine (n-C16:0) [periplasm] -> 2-Acyl-sn-glycero-3-phosphoethanolamine (n-C16:0) [cytosol] | several | - | WP_046976648.1 | -
2AGPE161tipp: 2-Acyl-sn-glycero-3-phosphoethanolamine (n-C16:1) transporter via facilitated diffusion (periplasm) | 2-Acyl-sn-glycero-3-phosphoethanolamine (n-C16:1) [periplasm] -> 2-Acyl-sn-glycero-3-phosphoethanolamine (n-C16:1) [cytosol] | several | - | WP_046976648.1 | -
2AGPE180tipp: 2-Acyl-sn-glycero-3-phosphoethanolamine (n-C18:0) transporter via facilitated diffusion (periplasm) | 2-Acyl-sn-glycero-3-phosphoethanolamine (n-C18:0) [periplasm] -> 2-Acyl-sn-glycero-3-phosphoethanolamine (n-C18:0) [cytosol] | several | - | WP_046976648.1 | -
2AGPE181tipp: 2-Acyl-sn-glycero-3-phosphoethanolamine (n-C18:1) transporter via facilitated diffusion (periplasm) | 2-Acyl-sn-glycero-3-phosphoethanolamine (n-C18:1) [periplasm] -> 2-Acyl-sn-glycero-3-phosphoethanolamine (n-C18:1) [cytosol] | several | - | WP_046976648.1 | -
2AGPG120tipp: 2-Acyl-sn-glycero-3-phosphoglycerol (n-C12:0) transporter via facilitated diffusion (periplasm) | 2-Acyl-sn-glycero-3-phosphoglycerol (n-C12:0) [periplasm] -> 2-Acyl-sn-glycero-3-phosphoglycerol (n-C12:0) [cytosol] | several | - | WP_046976648.1 | -
2AGPG140tipp: 2-Acyl-sn-glycero-3-phosphoglycerol (n-C14:0) transporter via facilitated diffusion (periplasm) | 2-Acyl-sn-glycero-3-phosphoglycerol (n-C14:0) [periplasm] -> 2-Acyl-sn-glycero-3-phosphoglycerol (n-C14:0) [cytosol] | several | - | WP_046976648.1 | -
2AGPG141tipp: 2-Acyl-sn-glycero-3-phosphoglycerol (n-C14:1) transporter via facilitated diffusion (periplasm) | 2-Acyl-sn-glycero-3-phosphoglycerol (n-C14:1) [periplasm] -> 2-Acyl-sn-glycero-3-phosphoglycerol (n-C14:1) [cytosol] | several | - | WP_046976648.1 | -
2AGPG160tipp: 2-Acyl-sn-glycero-3-phosphoglycerol (n-C16:0) transporter via facilitated diffusion (periplasm) | 2-Acyl-sn-glycero-3-phosphoglycerol (n-C16:0) [periplasm] -> 2-Acyl-sn-glycero-3-phosphoglycerol (n-C16:0) [cytosol] | several | - | WP_046976648.1 | -
2AGPG161tipp: 2-Acyl-sn-glycero-3-phosphoglycerol (n-C16:1) transporter via facilitated diffusion (periplasm) | 2-Acyl-sn-glycero-3-phosphoglycerol (n-C16:1) [periplasm] -> 2-Acyl-sn-glycero-3-phosphoglycerol (n-C16:1) [cytosol] | several | - | WP_046976648.1 | -
2AGPG180tipp: 2-Acyl-sn-glycero-3-phosphoglycerol (n-C18:0) transporter via facilitated diffusion (periplasm) | 2-Acyl-sn-glycero-3-phosphoglycerol (n-C18:0) [periplasm] -> 2-Acyl-sn-glycero-3-phosphoglycerol (n-C18:0) [cytosol] | several | - | WP_046976648.1 | -
2AGPG181tipp: 2-Acyl-sn-glycero-3-phosphoglycerol (n-C18:1) transporter via facilitated diffusion (periplasm) | 2-Acyl-sn-glycero-3-phosphoglycerol (n-C18:1) [periplasm] -> 2-Acyl-sn-glycero-3-phosphoglycerol (n-C18:1) [cytosol] | several | - | WP_046976648.1 | -
2PGt6pp: D Glycerate 2 phosphate phosphate antiporter periplasm | Phosphate [cytosol] + D-Glycerate 2-phosphate [periplasm] -> D-Glycerate 2-phosphate [cytosol] + Phosphate [periplasm] | several | - | - | -
3_4DHBZ1t_pp: 3,4DHBZ1t LPAREN pp RPAREN | H+ [periplasm] + 3,4-Dihydroxybenzoate [periplasm] <-> H+ [cytosol] + 3,4-Dihydroxybenzoate [cytosol] | several | - | WP_046973497.1 | -
3HPPtpp: 3-hydroxypropionate transport via proton symport (periplasm) | 3-Hydroxypropanoate [cytosol] + H+ [cytosol] -> 3-Hydroxypropanoate [periplasm] + H+ [periplasm] | several | - | - | -
3PGt6pp: 3 Phospho D glycerate phosphate antiporter periplasm | Phosphate [cytosol] + 3-Phospho-D-glycerate [periplasm] -> 3-Phospho-D-glycerate [cytosol] + Phosphate [periplasm] | several | - | - | -
4HOXPACt2pp: 4 hydroxyphenylacetate transport in via proton symport periplasm | H+ [periplasm] + 4-Hydroxyphenylacetate [periplasm] -> H+ [cytosol] + 4-Hydroxyphenylacetate [cytosol] | several | - | WP_046975187.1 or WP_046976071.1 | -
5MTRtpp: 5-Methylthio-D-ribose transport via proton symport (periplasm) | 5-Methylthio-D-ribose [cytosol] + H+ [cytosol] -> 5-Methylthio-D-ribose [periplasm] + H+ [periplasm] | several | - | - | -
ACACt2pp: Acetoacetate transport via proton symport  (periplasm) | Acetoacetate [periplasm] + H+ [periplasm] <-> Acetoacetate [cytosol] + H+ [cytosol] | several | - | - | -
ACALDtpp: Acetaldehyde reversible transport (periplasm) | Acetaldehyde [periplasm] <-> Acetaldehyde [cytosol] | several | - | none (spontaneous) | -
ACGAptspp: N-Acetyl-D-glucosamine transport via PEP:Pyr PTS  (periplasm) | Phosphoenolpyruvate [cytosol] + N-Acetyl-D-glucosamine [periplasm] -> N-Acetyl-D-glucosamine 6-phosphate [cytosol] + Pyruvate [cytosol] | several | - | ptsH [WP_021323875_1] and WP_046973637.1 | -
ACMANAptspp: N-acetyl-D-mannosamine transport via PTS  (periplasm) | Phosphoenolpyruvate [cytosol] + N-Acetyl-D-mannosamine [periplasm] -> N-Acetyl-D-mannosamine 6-phosphate [cytosol] + Pyruvate [cytosol] | several | - | (ptsH [WP_021323875_1] and WP_046975969.1 and WP_046975970.1 and WP_046975971.1) or (ptsH [WP_021323875_1] and WP_046973554.1 and WP_046975969.1 and WP_046975970.1 and WP_046975971.1) | -
ACMUMptspp: N-acetylmuramate transport via PEP:Pyr PTS (periplasm) | Phosphoenolpyruvate [cytosol] + N-Acetylmuramate [periplasm] -> N-acetylmuramate 6-phosphate [cytosol] + Pyruvate [cytosol] | several | - | ptsH [WP_021323875_1] and WP_046973554.1 and WP_046973555.1 and WP_046974303.1 | -
ACONCtupp: Cisaconitate transport periplasm | Cis-Aconitate [periplasm] -> Cis-Aconitate [cytosol] | several | - | - | -
ACSERtpp: O-Acetyl-L-serine export via facilitated transport | O-Acetyl-L-serine [cytosol] -> O-Acetyl-L-serine [periplasm] | several | - | WP_046974304.1 or WP_046974678.1 | -
ACt4pp: Na+/Acetate symport (periplasm) | Acetate [periplasm] + Sodium [periplasm] <-> Acetate [cytosol] + Sodium [cytosol] | several | - | WP_046974597.1 | -
ADEt2rpp: Adenine transport via proton symport (reversible) (periplasm) | Adenine [periplasm] + H+ [periplasm] <-> Adenine [cytosol] + H+ [cytosol] | several | - | WP_046976820.1 | -
ADNt2pp: Adenosine transport in via proton symport (periplasm) | Adenosine [periplasm] + H+ [periplasm] <-> Adenosine [cytosol] + H+ [cytosol] | several | - | WP_046973549.1 | -
AKGt2rpp: 2-oxoglutarate reversible transport via symport (periplasm) | 2-Oxoglutarate [periplasm] + H+ [periplasm] <-> 2-Oxoglutarate [cytosol] + H+ [cytosol] | several | - | - | -
ALAALAabcpp: D-alanyl-D-alanine (DalaDala) transport via ABC system (periplasm) | ATP [cytosol] + H2O [cytosol] + D-Alanyl-D-alanine [periplasm] -> ADP [cytosol] + D-Alanyl-D-alanine [cytosol] + H+ [cytosol] + Phosphate [cytosol] | several | - | WP_011144700.1 and WP_046974785.1 and WP_046974786.1 and WP_046974787.1 and WP_046974788.1 | -
ALAt2pp: L-alanine transport in via proton symport (periplasm) | L-Alanine [periplasm] + H+ [periplasm] -> L-Alanine [cytosol] + H+ [cytosol] | several | - | thrP [WP_036839288_1] or WP_046976450.1 | -
ALAt4pp: L-alanine transport in via sodium symport (periplasm) | L-Alanine [periplasm] + Sodium [periplasm] -> L-Alanine [cytosol] + Sodium [cytosol] | several | - | WP_046975874.1 | -
ARBTptspp: Arbutin transport via PEP:Pyr PTS (periplasm) | Phosphoenolpyruvate [cytosol] + Arbutin [periplasm] -> Arbutin 6-phosphate [cytosol] + Pyruvate [cytosol] | several | - | ptsH [WP_021323875_1] and WP_046973554.1 and WP_052760781.1 | -
ASO3t4pp: Arsenite transporter via sodium antiport (periplasm) | Arsenite [cytosol] + Sodium [periplasm] -> Sodium [cytosol] + Arsenite [periplasm] | several | - | - | -
ASO4rt2rpp: Arsenate reversible transport via symport (periplasm) | H+ [periplasm] + Arsenate [periplasm] <-> Arsenate [cytosol] + H+ [cytosol] | several | - | - | -
ASPabcpp: L-aspartate transport via ABC system (periplasm) | ATP [cytosol] + H2O [cytosol] + L-Aspartate [periplasm] -> ADP [cytosol] + L-Aspartate [cytosol] + H+ [cytosol] + Phosphate [cytosol] | several | 3.6.3.21 | WP_046973646.1 and WP_046973647.1 and WP_046973648.1 and WP_046973649.1 | -
ASPt2_2pp: Aspartate transport via proton symport (2 H) (periplasm) | L-Aspartate [periplasm] + 2 H+ [periplasm] -> L-Aspartate [cytosol] + 2 H+ [cytosol] | several | - | LGZ99_RS06640 [WP_021325086_1] | -
ASPt2_3pp: L-asparate transport via proton symport (3 H) (periplasm) | L-Aspartate [periplasm] + 3 H+ [periplasm] -> L-Aspartate [cytosol] + 3 H+ [cytosol] | several | - | WP_046975222.1 | -
BALAt2pp: Beta-alanine transport in via proton symport (periplasm) | Beta-Alanine [periplasm] + H+ [periplasm] -> Beta-Alanine [cytosol] + H+ [cytosol] | several | - | thrP [WP_036839288_1] or WP_046976450.1 | -
CGLYabcpp: L-Cysteinylglycine (Cys-Gly) transport via ABC system (periplasm) | ATP [cytosol] + H2O [cytosol] + Cys-Gly [periplasm] -> ADP [cytosol] + Cys-Gly [cytosol] + H+ [cytosol] + Phosphate [cytosol] | several | - | WP_011144700.1 and WP_046974785.1 and WP_046974786.1 and WP_046974787.1 and WP_046974788.1 | -
CHTBSptspp: Chitobiose transport via PEP:Pyr PTS (periplasm) | Phosphoenolpyruvate [cytosol] + N,N'-diacetylchitobiose [periplasm] -> Diacetylchitobiose-6-phosphate [cytosol] + Pyruvate [cytosol] | several | - | WP_046973554.1 | -
CO2tpp: CO2 transporter via diffusion (periplasm) | CO2 [periplasm] <-> CO2 [cytosol] | several | - | none (spontaneous) | -
CRNabcpp: L-carnitine transport via ABC system (periplasm) | ATP [cytosol] + H2O [cytosol] + L-Carnitine [periplasm] -> ADP [cytosol] + L-Carnitine [cytosol] + H+ [cytosol] + Phosphate [cytosol] | several | - | (WP_046973664.1 and WP_046973665.1 and WP_046973666.1) or (WP_046973665.1 and WP_046973666.1 and WP_046975289.1) | -
CRNt2rpp: L-carnitine outward transport (H+ antiport) | L-Carnitine [periplasm] + H+ [periplasm] <-> L-Carnitine [cytosol] + H+ [cytosol] | several | - | - | -
CRNDabcpp: D-carnitine transport via ABC system (periplasm) | ATP [cytosol] + H2O [cytosol] + D-Carnitine [periplasm] -> ADP [cytosol] + D-Carnitine [cytosol] + H+ [cytosol] + Phosphate [cytosol] | several | - | (WP_046973664.1 and WP_046973665.1 and WP_046973666.1) or (WP_046973665.1 and WP_046973666.1 and WP_046975289.1) | -
CRNDt2rpp: D-carnitine outward transport (H+ antiport) | D-Carnitine [periplasm] + H+ [periplasm] <-> D-Carnitine [cytosol] + H+ [cytosol] | several | - | - | -
CTBTabcpp: Crotonobetaine transport via ABC system (periplasm) | ATP [cytosol] + H2O [cytosol] + Crotonobetaine [periplasm] -> ADP [cytosol] + Crotonobetaine [cytosol] + H+ [cytosol] + Phosphate [cytosol] | several | - | (WP_046973664.1 and WP_046973665.1 and WP_046973666.1) or (WP_046973665.1 and WP_046973666.1 and WP_046975289.1) | -
CTBTt2rpp: Cronobetaine outward transport (H+ antiport) | Crotonobetaine [periplasm] + H+ [periplasm] <-> Crotonobetaine [cytosol] + H+ [cytosol] | several | - | - | -
CYNTt2pp: Cyanate transport via proton symport (periplasm) | Cyanate [periplasm] + H+ [periplasm] -> Cyanate [cytosol] + H+ [cytosol] | several | - | - | -
CYSabc2pp: L-cysteine export via ABC system (cytoplasm to periplasm) | ATP [cytosol] + L-Cysteine [cytosol] + H2O [cytosol] -> ADP [cytosol] + H+ [cytosol] + Phosphate [cytosol] + L-Cysteine [periplasm] | several | 3.6.3.21 | WP_046975654.1 and WP_046975655.1 | -
CYSDabcpp: D-cysteine uptake via ABC system (periplasm) | ATP [cytosol] + H2O [cytosol] + D-Cysteine [periplasm] -> ADP [cytosol] + D-Cysteine [cytosol] + H+ [cytosol] + Phosphate [cytosol] | several | - | - | -
CYStpp: L-cysteine export via facilitated transport | L-Cysteine [cytosol] -> L-Cysteine [periplasm] | several | - | WP_046974304.1 or WP_046974678.1 | -
CYTDt2pp: Cytidine transport in via proton symport (periplasm) | Cytidine [periplasm] + H+ [periplasm] <-> Cytidine [cytosol] + H+ [cytosol] | several | - | WP_046973549.1 | -
DADNt2pp: Deoxyadenosine transport in via proton symport (periplasm) | Deoxyadenosine [periplasm] + H+ [periplasm] -> Deoxyadenosine [cytosol] + H+ [cytosol] | several | - | WP_046973549.1 | -
DALAt2pp: D-alanine transport in via proton symport (periplasm) | D-Alanine [periplasm] + H+ [periplasm] -> D-Alanine [cytosol] + H+ [cytosol] | several | - | thrP [WP_036839288_1] or WP_046976450.1 | -
DAPabcpp: M-diaminopimelic acid ABC transport (periplasm) | ATP [cytosol] + H2O [cytosol] + Meso-2,6-Diaminoheptanedioate [periplasm] -> Meso-2,6-Diaminoheptanedioate [cytosol] + ADP [cytosol] + H+ [cytosol] + Phosphate [cytosol] | several | - | - | -
DCYTt2pp: Deoxycytidine transport in via proton symport (periplasm) | Deoxycytidine [periplasm] + H+ [periplasm] -> Deoxycytidine [cytosol] + H+ [cytosol] | several | - | WP_046973549.1 | -
DDGLCNt2rpp: 2-dehydro-3-deoxy-D-gluconate transport via proton symport, reversible (periplasm) | 2-Dehydro-3-deoxy-D-gluconate [periplasm] + H+ [periplasm] <-> 2-Dehydro-3-deoxy-D-gluconate [cytosol] + H+ [cytosol] | several | - | - | -
D_LACt2pp: D-lactate transport via proton symport (periplasm) | H+ [periplasm] + D-Lactate [periplasm] <-> H+ [cytosol] + D-Lactate [cytosol] | several | - | WP_052760832.1 | -
DRIBtpp: Deoxy D ribose transport via proton symport periplasm | H+ [periplasm] + Deoxyribose [periplasm] <-> H+ [cytosol] + Deoxyribose [cytosol] | several | - | - | -
DSERt2pp: D-serine transport in via proton symport (periplasm) | H+ [periplasm] + D-Serine [periplasm] -> H+ [cytosol] + D-Serine [cytosol] | several | - | thrP [WP_036839288_1] or WP_046976450.1 | -
DURIt2pp: Deoxyuridine transport in via proton symport (periplasm) | Deoxyuridine [periplasm] + H+ [periplasm] -> Deoxyuridine [cytosol] + H+ [cytosol] | several | - | WP_046973549.1 | -
ETOHtrpp: Ethanol reversible transport via diffusion (periplasm) | Ethanol [periplasm] <-> Ethanol [cytosol] | several | - | none (spontaneous) | -
FALDtpp: Formaldehyde transport via diffusion (periplasm) | Formaldehyde [periplasm] <-> Formaldehyde [cytosol] | several | - | none (spontaneous) | -
FE2Gabcpp: Iron (II) transport via ABC system (GTP) (periplasm) | GTP [cytosol] + H2O [cytosol] + Fe2+ [periplasm] -> Fe2+ [cytosol] + GDP [cytosol] + H+ [cytosol] + Phosphate [cytosol] | several | - | WP_046976378.1 | -
FE3Gabcpp: Iron (III) transport via ABC system (GTP) (periplasm) | GTP [cytosol] + H2O [cytosol] + Fe3+ [periplasm] -> Fe3+ [cytosol] + GDP [cytosol] + H+ [cytosol] + Phosphate [cytosol] | several | - | WP_046976378.1 | -
FEENTER2tpp: Enterochelin transport2 via ABC system periplasm | ATP [cytosol] + Enterochelin [cytosol] + H2O [cytosol] -> ADP [cytosol] + H+ [cytosol] + Phosphate [cytosol] + Enterochelin [periplasm] | several | - | WP_036837275.1 | -
FOAMtrpp: Formamide transport | Formamide [cytosol] <-> Formamide [periplasm] | several | - | - | -
FRUpts2pp: Fructose transport via PEP:Pyr PTS (f6p generating) (periplasm) | Phosphoenolpyruvate [cytosol] + D-Fructose [periplasm] -> D-Fructose 6-phosphate [cytosol] + Pyruvate [cytosol] | several | - | (ptsH [WP_021323875_1] and WP_046975969.1 and WP_046975970.1 and WP_046975971.1) or (ptsH [WP_021323875_1] and WP_046973554.1 and WP_046975969.1 and WP_046975970.1 and WP_046975971.1) | -
FRUptspp: D-fructose transport via PEP:Pyr PTS (periplasm) | Phosphoenolpyruvate [cytosol] + D-Fructose [periplasm] -> D-Fructose 1-phosphate [cytosol] + Pyruvate [cytosol] | several | - | (ptsH [WP_021323875_1] and WP_046976423.1 and WP_046976424.1) or (ptsH [WP_021323875_1] and WP_046973554.1 and WP_046976423.1 and WP_046976424.1) | -
FRUURt2rpp: D-fructuronate transport via proton symport, reversible (periplasm) | D-Fructuronate [periplasm] + H+ [periplasm] <-> D-Fructuronate [cytosol] + H+ [cytosol] | several | - | - | -
FUCtpp: L-fucose transport via proton symport (periplasm) | L-Fucose [periplasm] + H+ [periplasm] <-> L-Fucose [cytosol] + H+ [cytosol] | several | - | - | -
FUMt2_2pp: Fumarate transport via proton symport (2 H) (periplasm) | Fumarate [periplasm] + 2 H+ [periplasm] -> Fumarate [cytosol] + 2 H+ [cytosol] | several | - | LGZ99_RS06640 [WP_021325086_1] | -
SUCFUMtpp: Succinate:fumarate antiporter (periplasm) | Succinate [cytosol] + Fumarate [periplasm] <-> Fumarate [cytosol] + Succinate [periplasm] | several | - | WP_046975222.1 | -
SUCCt2_2pp: Succinate transport via proton symport (2 H) (periplasm) | 2 H+ [periplasm] + Succinate [periplasm] -> 2 H+ [cytosol] + Succinate [cytosol] | several | - | LGZ99_RS06640 [WP_021325086_1] | -
CITt7pp: Citrate transport via succinate antiport (periplasm) | Succinate [cytosol] + Citrate [periplasm] -> Citrate [cytosol] + Succinate [periplasm] | several | - | - | -
SUCCt2_3pp: Succintate transport via proton symport (3 H) (periplasm) | 3 H+ [periplasm] + Succinate [periplasm] -> 3 H+ [cytosol] + Succinate [cytosol] | several | - | WP_046975222.1 | -
FUMt2_3pp: Fumarate transport via proton symport (3 H) (periplasm) | Fumarate [periplasm] + 3 H+ [periplasm] -> Fumarate [cytosol] + 3 H+ [cytosol] | several | - | WP_046975222.1 | -
G3PCabcpp: Sn-glycerol-3-phosphocholine transport via ABC system (periplasm) | ATP [cytosol] + H2O [cytosol] + Sn-Glycero-3-phosphocholine [periplasm] -> ADP [cytosol] + Sn-Glycero-3-phosphocholine [cytosol] + H+ [cytosol] + Phosphate [cytosol] | several | - | - | -
G3PIabcpp: Sn-glycerol-3-phosphoethanolamine transport via ABC system (periplasm) | ATP [cytosol] + H2O [cytosol] + Sn-Glycero-3-phospho-1-inositol [periplasm] -> ADP [cytosol] + Sn-Glycero-3-phospho-1-inositol [cytosol] + H+ [cytosol] + Phosphate [cytosol] | several | - | - | -
G3PSabcpp: Sn-glycerol-3-phosphoserine transport via ABC system (periplasm) | ATP [cytosol] + H2O [cytosol] + Glycerophosphoserine [periplasm] -> ADP [cytosol] + Glycerophosphoserine [cytosol] + H+ [cytosol] + Phosphate [cytosol] | several | - | - | -
GALCTt2rpp: D-galactarte transport via proton symport, reversible (periplasm) | D-Galactarate [periplasm] + H+ [periplasm] <-> D-Galactarate [cytosol] + H+ [cytosol] | several | - | - | -
GALTptspp: Galactitol transport via PEP:Pyr PTS (periplasm) | Phosphoenolpyruvate [cytosol] + Galactitol [periplasm] -> Galactitol 1-phosphate [cytosol] + Pyruvate [cytosol] | several | - | - | -
GALURt2rpp: D-galacturonate transport via proton symport, reversible (periplasm) | D-Galacturonate [periplasm] + H+ [periplasm] <-> D-Galacturonate [cytosol] + H+ [cytosol] | several | - | - | -
GAM6Pt6_2pp: D-Glucosamine 6-phosphate transport via phosphate antiport (periplasm) | 2 Phosphate [cytosol] + D-Glucosamine 6-phosphate [periplasm] -> D-Glucosamine 6-phosphate [cytosol] + 2 Phosphate [periplasm] | several | - | - | -
GAMptspp: D-glucosamine transport via PEP:Pyr PTS (periplasm) | Phosphoenolpyruvate [cytosol] + D-Glucosamine [periplasm] -> D-Glucosamine 6-phosphate [cytosol] + Pyruvate [cytosol] | several | - | (ptsH [WP_021323875_1] and WP_046975969.1 and WP_046975970.1 and WP_046975971.1) or (ptsH [WP_021323875_1] and WP_046973554.1 and WP_046975969.1 and WP_046975970.1 and WP_046975971.1) | -
GLCNt2rpp: D-gluconate transport via proton symport, reversible (periplasm) | D-Gluconate [periplasm] + H+ [periplasm] <-> D-Gluconate [cytosol] + H+ [cytosol] | several | - | WP_046974979.1 or WP_046976447.1 | -
GLCptspp: D-glucose transport via PEP:Pyr PTS (periplasm) | Phosphoenolpyruvate [cytosol] + D-Glucose [periplasm] -> D-Glucose 6-phosphate [cytosol] + Pyruvate [cytosol] | several | - | (ptsH [WP_021323875_1] and WP_046973555.1) or (ptsH [WP_021323875_1] and WP_046975969.1 and WP_046975970.1 and WP_046975971.1) or (ptsH [WP_021323875_1] and WP_046973554.1 and WP_046975969.1 and WP_046975970.1 and WP_046975971.1) | -
GLCRt2rpp: D-glucarate transport via proton symport, reversible (periplasm) | D-Glucarate [periplasm] + H+ [periplasm] <-> D-Glucarate [cytosol] + H+ [cytosol] | several | - | - | -
GLUabcpp: L-glutamate transport via ABC system (periplasm) | ATP [cytosol] + H2O [cytosol] + L-Glutamate [periplasm] -> ADP [cytosol] + L-Glutamate [cytosol] + H+ [cytosol] + Phosphate [cytosol] | several | 3.6.3.21 | WP_046973646.1 and WP_046973647.1 and WP_046973648.1 and WP_046973649.1 | -
GLUt4pp: Na+/glutamate symport (periplasm) | L-Glutamate [periplasm] + Sodium [periplasm] -> L-Glutamate [cytosol] + Sodium [cytosol] | several | - | WP_046974744.1 | -
GLYALDtpp: Glyceraldehyde facilitated diffusion (periplasm) | D-Glyceraldehyde [periplasm] <-> D-Glyceraldehyde [cytosol] | several | - | LGZ99_RS20065 [WP_021325395_1] | -
GLYC2Pabcpp: Sn-Glycerol 2-phosphate transport via ABC system (periplasm) | ATP [cytosol] + H2O [cytosol] + Glycerol 2-phosphate [periplasm] -> ADP [cytosol] + Glycerol 2-phosphate [cytosol] + H+ [cytosol] + Phosphate [cytosol] | several | - | - | -
GLYC3Pt6pp: Glycerol-3-phosphate : phosphate antiporter (periplasm) | Phosphate [cytosol] + Glycerol 3-phosphate [periplasm] -> Glycerol 3-phosphate [cytosol] + Phosphate [periplasm] | several | - | WP_046975234.1 | -
GLYCAt2rpp: D-glycerate transport via proton symport, reversible (periplasm) | (R)-Glycerate [periplasm] + H+ [periplasm] <-> (R)-Glycerate [cytosol] + H+ [cytosol] | several | - | - | -
GLYCLTt2rpp: Glycolate transport via proton symport, reversible (periplasm) | Glycolate [periplasm] + H+ [periplasm] <-> Glycolate [cytosol] + H+ [cytosol] | several | - | WP_052760832.1 | -
GLYCLTt4pp: Glycolate transport via sodium symport (periplasm) | Glycolate [periplasm] + Sodium [periplasm] -> Glycolate [cytosol] + Sodium [cytosol] | several | - | WP_046974597.1 | -
GLYCtpp: Glycerol transport via channel (periplasm) | Glycerol [cytosol] <-> Glycerol [periplasm] | several | - | LGZ99_RS20065 [WP_021325395_1] (can also be spontaneous) | -
GLYt2pp: Glycine transport in via proton symport (periplasm) | Glycine [periplasm] + H+ [periplasm] -> Glycine [cytosol] + H+ [cytosol] | several | - | thrP [WP_036839288_1] or WP_046976450.1 | -
GLYt4pp: Glycine transport in via sodium symport (periplasm) | Glycine [periplasm] + Sodium [periplasm] -> Glycine [cytosol] + Sodium [cytosol] | several | - | WP_046975874.1 | -
GTHRDabc2pp: Glutathione export via ABC system (cytoplasm to periplasm) | ATP [cytosol] + Reduced glutathione [cytosol] + H2O [cytosol] -> ADP [cytosol] + H+ [cytosol] + Phosphate [cytosol] + Reduced glutathione [periplasm] | several | - | WP_046973847.1 or (WP_046975654.1 and WP_046975655.1) | -
H2Otpp: H2O transport via diffusion (periplasm) | H2O [periplasm] <-> H2O [cytosol] | several | - | WP_046976397.1 (can also be spontaneous) | -
H2St1pp: H2s transport (periplasm) | Hydrogen sulfide [cytosol] -> Hydrogen sulfide [periplasm] | several | - | none (spontaneous) | -
HCINNMt2rpp: 3-hydroxycinnamic acid transport via proton symport, reversible (periplasm) | 3-hydroxycinnamic acid [periplasm] + H+ [periplasm] <-> 3-hydroxycinnamic acid [cytosol] + H+ [cytosol] | several | - | WP_046973667.1 | -
HEXt2rpp: Hexanoate transport via proton symport, reversible (periplasm) | H+ [periplasm] + Hexanoate (n-C6:0) [periplasm] <-> H+ [cytosol] + Hexanoate (n-C6:0) [cytosol] | several | - | - | -
HISt2rpp: L-histidine reversible transport via proton symport (periplasm) | H+ [periplasm] + L-Histidine [periplasm] <-> H+ [cytosol] + L-Histidine [cytosol] | several | - | WP_046975880.1 | -
HOMt2pp: L-homoserineserine efflux via proton symport | L-Homoserine [cytosol] + H+ [periplasm] -> H+ [cytosol] + L-Homoserine [periplasm] | several | - | WP_046975166.1 or WP_046975593.1 | -
HPPPNt2rpp: 3-(3-hydroxyphenyl)propionate transport via proton symport, reversible (periplasm) | 3-(3-hydroxy-phenyl)propionate [periplasm] + H+ [periplasm] <-> 3-(3-hydroxy-phenyl)propionate [cytosol] + H+ [cytosol] | several | - | WP_046973667.1 | -
ICITt_kt: ICITt kt | H+ [periplasm] + Isocitrate [periplasm] <-> H+ [cytosol] + Isocitrate [cytosol] | several | - | - | -
IDONt2rpp: L-idonate transport via proton symport, reversible (periplasm) | H+ [periplasm] + L-Idonate [periplasm] <-> H+ [cytosol] + L-Idonate [cytosol] | several | 3.6.3 | - | -
ILEabcpp: L-isoleucine transport via ABC system (periplasm) | ATP [cytosol] + H2O [cytosol] + L-Isoleucine [periplasm] -> ADP [cytosol] + H+ [cytosol] + L-Isoleucine [cytosol] + Phosphate [cytosol] | several | - | WP_046975248.1 and WP_046975249.1 and WP_046975250.1 and WP_046976865.1 and WP_046976866.1 | -
ILEt2rpp: L-isoleucine reversible transport via proton symport (periplasm) | H+ [periplasm] + L-Isoleucine [periplasm] <-> H+ [cytosol] + L-Isoleucine [cytosol] | several | - | WP_046973805.1 | -
INOSTt4pp: Na+/myo-inositol symporter (periplasm) | Myo-Inositol [periplasm] + Sodium [periplasm] -> Myo-Inositol [cytosol] + Sodium [cytosol] | several | - | WP_046976562.1 | -